Dienogest Action Pathway (SMP0126541)

Organism: Homo sapiens
Category: Metabolite Pathway / Drug Action

Description:
Dienogest is a semisynthetic progestogen derived from 19-nortestosterone and has antiandrogenic properties. This drug is used as a contraceptive or to treat endometriosis alone or combined with ethinylestradiol. Dienogest acts by binding as an agonist to the progesterone receptor with weak affinity but high specificity. This will lower the level of production of Gonadotropin hormone-releasing hormone (GnRH) in the hypothalamus. This results in the atrophy of the endometrium after prolonged use. As a contraceptive, it also acts by reducing the level of endogenous production of oestradiol, which suppresses the effects of oestradiol on both the eutopic and ectopic endometrium (anovulation). Also, since this drug is an agonist of the androgen receptor, it helps to improve androgenic symptoms like acne and hirsutism. This drug is administered as an oral tablet.

Reactions among these elements:
1. 17-Hydroxyprogesterone => Androstenedione; enzyme: Steroid 17-alpha-hydroxylase/17,20 lyase (CYP17A1)
2. 17a-Hydroxypregnenolone => Dehydroepiandrosterone; enzyme: Steroid 17-alpha-hydroxylase/17,20 lyase (CYP17A1)
3. Adenosine triphosphate => cAMP + Pyrophosphate; enzyme: Guanine nucleotide-binding protein alpha (GNAS), Adenylate cyclase bound to G(s) subunit alpha (ADCY2, GNAS), Adenylate cyclase type 1 (ADCY1), Adenylyl cyclase complex (ADCY1, ADCY2, ADCY3, ADCY5, ADCY6, ADCY7, ADCY8, ADCY9, ADCY4)
4. Adenosine triphosphate => cAMP; enzyme: Guanine nucleotide-binding protein alpha (GNAS)
5. Adenosine triphosphate => cAMP + 2 Phosphate; enzyme: Adenylate cyclase type 1 (ADCY1)

Proteins:
Lutropin subunit beta (LHB, P01229); KiSS-1 receptor (KISS1R, Q969F8); Gonadotropin-releasing hormone receptor (GNRHR, P30968); Early growth response protein 1 (EGR1, P18146); Cyclic AMP-dependent transcription factor ATF-3 (ATF3, P18847); Splicing factor 1 (SF1, Q15637); Follitropin subunit beta (FSHB, P01225); Glycoprotein hormones alpha chain (CGA, P01215); Catenin beta-1 (CTNNB1, P35222); Proto-oncogene c-Fos (FOS, P01100); Transcription factor AP-1 (JUN, P05412); Lutropin-choriogonadotropic hormone receptor (LHCGR, P22888); Follicle-stimulating hormone receptor (FSHR, P23945); Guanine nucleotide-binding protein G(s) subunit alpha isoforms short (GNAS, P63092); Guanine nucleotide-binding protein G(I)/G(S)/G(O) subunit gamma-12 (GNG12, Q9UBI6); Guanine nucleotide-binding protein G(i) subunit alpha-1 (GNAI1, P63096); Guanine nucleotide-binding protein G(I)/G(S)/G(T) subunit beta-1 (GNB1, P62873); Adenylate cyclase type 1 (ADCY1, Q08828); cAMP-dependent protein kinase catalytic subunit alpha (PRKACA, P17612); cAMP-dependent protein kinase catalytic subunit gamma (PRKACG, P22612); cAMP-dependent protein kinase catalytic subunit beta (PRKACB, P22694); Steroidogenic acute regulatory protein, mitochondrial (STAR, P49675); Membrane-associated progesterone receptor component 1 (PGRMC1, O00264); Androgen receptor (AR, P10275); Transcription factor Sp1 (SP1, P08047); Testosterone 17-beta-dehydrogenase 3 (HSD17B3, P37058); Estradiol 17-beta-dehydrogenase 1 (HSD17B1, P14061); Cytochrome P450 1B1 (CYP1B1, Q16678); Cytochrome P450 1A1 (CYP1A1, P04798); Steroid 17-alpha-hydroxylase/17,20 lyase (CYP17A1, P05093); ATP-sensitive inward rectifier potassium channel 12 (KCNJ12, Q14500); Phospholipase B

Genes in the diagram:
GNRH1, KISS1, PLB1

Compounds and other labels in the diagram:
1,2-Diacyl-sn-glycerol (dioctadecanoyl, n-C18:0); 17-Hydroxyprogesterone; 17a-Hydroxypregnenolone; 2-Hydroxyestradiol; 4-Hydroxyestradiol; 5-Androstenediol; Adenosine triphosphate; Androstenedione; Calcium; Cholesterol; Dehydroepiandrosterone; Estrogen; Estrone; Glycoprotein; Inhibition; Inositol 1,4,5-trisphosphate; Magnesium; PIP2(16:0/16:2(9Z,12Z)); Potassium; Pregnenolone; Progesterone; Pyrophosphate; Testosterone; Water

References:
PMID 29126136, PMID 21792339, PMID 26327902, PMID 18061638, PMID 20394455, PMID 15653466, PMID 16705068, PMID 19116240, PMID 3024157, PMID 3025870, PMID 3500022, PMID 3274893, PMID 2779585, PMID 2139411, PMID 2082186, PMID 9709959, PMID 8075637